Phospholipid metabolism in Williamsoniiplasma luminosum

Class: Lipid metabolism. Proteins placed by automatic annotation (unreviewed entries).

Member: acyl phosphate:glycerol-3-phosphate acyltransferase (EC 2.3.1.275). Genes: plsY (ELUMI_v1c06160, A0A2K8NVW4)
  an acyl phosphate + sn-glycerol 3-phosphate = a 1-acyl-sn-glycero-3-phosphate + phosphate [RHEA:34075]
Member: phosphate acyltransferase (EC 2.3.1.274). Genes: plsX (ELUMI_v1c03620, A0A2K8NTJ2)
  a fatty acyl-[ACP] + phosphate = an acyl phosphate + holo-[ACP] [RHEA:42292]
